A KEGG organism pathway
Organism: Pseudomonas lundensis (Prokaryotes > Bacteria > other Gammaproteobacteria > Pseudomonas)
Derived from the reference map by orthology, which does not show that the pathway is active here.

Reaction sequence 1 (genes listed for only part of it):
1. Malonyl-[acyl-carrier protein] => Malonyl-[acp] methyl ester. S-Adenosyl-L-methionine + Malonyl-[acyl-carrier protein] <=> S-Adenosyl-L-homocysteine + Malonyl-[acp] methyl ester (R09543, EC 2.1.1.197). Catalysed by malonyl-CoA O-methyltransferase: AA042_07930.
2. Malonyl-[acp] methyl ester => 3-Ketoglutaryl-[acp] methyl ester. Malonyl-[acp] methyl ester + Malonyl-[acyl-carrier protein] <=> 3-Ketoglutaryl-[acp] methyl ester + CO2 + Acyl-carrier protein (R10115, EC 2.3.1.179, 2.3.1.41). Catalysed by 3-oxoacyl-[acyl-carrier-protein] synthase I: AA042_17695; 3-oxoacyl-[acyl-carrier-protein] synthase II: AA042_12120, AA042_03475.
3. 3-Ketoglutaryl-[acp] methyl ester => 3-Hydroxyglutaryl-[acp] methyl ester. 3-Ketoglutaryl-[acp] methyl ester + NADPH + H+ <=> 3-Hydroxyglutaryl-[acp] methyl ester + NADP+ (R10116, EC 1.1.1.100). Catalysed by 3-oxoacyl-[acyl-carrier protein] reductase: AA042_00465, AA042_21420, fabG (AA042_04350), AA042_13360, AA042_12125, fabG (AA042_03485), AA042_18420.
4. 3-Hydroxyglutaryl-[acp] methyl ester => Enoylglutaryl-[acp] methyl ester. 3-Hydroxyglutaryl-[acp] methyl ester <=> Enoylglutaryl-[acp] methyl ester + H2O (R10117, EC 4.2.1.59). Catalysed by 3-hydroxyacyl-[acyl-carrier-protein] dehydratase: AA042_15845.
5. Enoylglutaryl-[acp] methyl ester => Glutaryl-[acp] methyl ester. Enoylglutaryl-[acp] methyl ester + NADPH + H+ <=> Glutaryl-[acp] methyl ester + NADP+ (R10118, EC 1.3.1.10). Catalysed by enoyl-[acyl-carrier protein] reductase I: AA042_17235.
6. Glutaryl-[acp] methyl ester => 3-Ketopimeloyl-[acp] methyl ester. Glutaryl-[acp] methyl ester + Malonyl-[acyl-carrier protein] <=> 3-Ketopimeloyl-[acp] methyl ester + CO2 + Acyl-carrier protein (R10119, EC 2.3.1.179, 2.3.1.41). Catalysed by 3-oxoacyl-[acyl-carrier-protein] synthase I: AA042_17695; 3-oxoacyl-[acyl-carrier-protein] synthase II: AA042_12120, AA042_03475.
7. 3-Ketopimeloyl-[acp] methyl ester => 3-Hydroxypimeloyl-[acp] methyl ester. 3-Ketopimeloyl-[acp] methyl ester + NADPH + H+ <=> 3-Hydroxypimeloyl-[acp] methyl ester + NADP+ (R10120, EC 1.1.1.100). Catalysed by 3-oxoacyl-[acyl-carrier protein] reductase: AA042_00465, AA042_21420, fabG, AA042_13360, AA042_12125, AA042_18420.
8. 3-Hydroxypimeloyl-[acp] methyl ester => Enoylpimeloyl-[acp] methyl ester. 3-Hydroxypimeloyl-[acp] methyl ester <=> Enoylpimeloyl-[acp] methyl ester + H2O (R10121, EC 4.2.1.59). Catalysed by 3-hydroxyacyl-[acyl-carrier-protein] dehydratase: AA042_15845.
9. Enoylpimeloyl-[acp] methyl ester => Pimeloyl-[acyl-carrier protein] methyl ester. Enoylpimeloyl-[acp] methyl ester + NADPH + H+ <=> Pimeloyl-[acyl-carrier protein] methyl ester + NADP+ (R10122, EC 1.3.1.10). Catalysed by enoyl-[acyl-carrier protein] reductase I: AA042_17235.
10. Pimeloyl-[acyl-carrier protein] methyl ester => Pimeloyl-[acyl-carrier protein]. Reaction R09725. No gene is listed for this step.

Reaction sequence 2 (genes listed for only part of it):
1. Pimeloyl-[acyl-carrier protein] => 8-Amino-7-oxononanoate. Pimeloyl-[acyl-carrier protein] + L-Alanine <=> 8-Amino-7-oxononanoate + Acyl-carrier protein + CO2 (R10124, EC 2.3.1.47). Catalysed by 8-amino-7-oxononanoate synthase: AA042_07940.
2. New starting compound: Pimeloyl-CoA => 8-Amino-7-oxononanoate. Pimeloyl-CoA + L-Alanine <=> 8-Amino-7-oxononanoate + CoA + CO2 (R03210, EC 2.3.1.47). Catalysed by 8-amino-7-oxononanoate synthase: AA042_07940.
3. 8-Amino-7-oxononanoate => 7,8-Diaminononanoate. S-Adenosyl-L-methionine + 8-Amino-7-oxononanoate <=> S-Adenosyl-4-methylthio-2-oxobutanoate + 7,8-Diaminononanoate (R03231, EC 2.6.1.62). Catalysed by adenosylmethionine---8-amino-7-oxononanoate aminotransferase: AA042_08640.
4. 7,8-Diaminononanoate => Dethiobiotin. ATP + 7,8-Diaminononanoate + CO2 <=> ADP + Orthophosphate + Dethiobiotin (R03182, EC 6.3.3.3). Catalysed by dethiobiotin synthetase: AA042_07925.
5. Dethiobiotin => Biotin. Reaction R01078. No gene is listed for this step.

Further reactions:
  8-Amino-7-(carboxyamino)nonanoate => Dethiobiotin. 8-Amino-7-(carboxyamino)nonanoate + ATP <=> Dethiobiotin + ADP + Orthophosphate (R12934, EC 6.3.3.3). Catalysed by dethiobiotin synthetase: AA042_07925.
  Biotin => Biotinyl-5'-AMP. ATP + Biotin <=> Diphosphate + Biotinyl-5'-AMP (R01074, EC 6.3.4.15). Catalysed by BirA family transcriptional regulator, biotin operon repressor / biotin---[acetyl-CoA-carboxylase] ligase: AA042_07555.
  Biotinyl-5'-AMP => Holo-[carboxylase]. Biotinyl-5'-AMP + Apo-[carboxylase] <=> AMP + Holo-[carboxylase] (R05145, EC 6.3.4.15). Catalysed by BirA family transcriptional regulator, biotin operon repressor / biotin---[acetyl-CoA-carboxylase] ligase: AA042_07555.

The pathway described above: Biotin metabolism - Pseudomonas lundensis
KEGG pathway plq00780
Class: Metabolism > Metabolism of cofactors and vitamins
